A KEGG organism pathway
Organism: Thermococcus gammatolerans (Prokaryotes > Archaea > Methanobacteriota > Thermococcus)
Projected from a reference pathway through KEGG orthologs, so not all of it need apply to this organism.

## Interactions and regulation (reference wiring, genes placed by orthology)
- cheA activates cheY by phosphorylation.
- cheY dissociates from cheC.

## Genes
- cheA (TGAM_1529): two-component system, chemotaxis family, sensor kinase CheA [K03407; EC 2.7.13.3]
- cheC (TGAM_1528): chemotaxis protein CheC [K03410]
- cheY (TGAM_1530): two-component system, chemotaxis family, chemotaxis protein CheY [K03413]

This pathway is Bacterial chemotaxis - Thermococcus gammatolerans.
KEGG pathway tga02030
Class: Cellular Processes > Cell motility

Chemotaxis is the process by which cells sense chemical gradients in their environment and then move towards more favorable conditions. In chemotaxis, events at the receptors control autophosphorylation of the CheA histidine kinase, and the phosphohistidine is the substrate for the response regulator CheY, which catalyzes the transfer of the phosphoryl group to a conserved aspartate. The resulting CheY-P can interact with the switch mechanism in the motor. This interaction causes a change in behavior, such as in direction or speed of rotation of flagella.
